Pathway: Pyrimidine metabolism - Acuticoccus sp. I52.16.1
KEGG pathway acut00240
Organism: Acuticoccus sp. I52.16.1 (Prokaryotes > Bacteria > Alphaproteobacteria > Acuticoccus)
Projected from a reference pathway through KEGG orthologs, so not all of it need apply to this organism.
Class: Metabolism > Nucleotide metabolism

## Pyrimidine ribonucleotide biosynthesis, UMP => UDP/UTP,CDP/CTP (module M00052, complete in this genome)
(1) UMP <=> UDP. ATP + UMP <=> ADP + UDP (R00158, EC 2.7.4.22). Catalysed by uridylate kinase: pyrH (MRB58_00955).
(2) UDP <=> UTP. ATP + UDP <=> ADP + UTP (R00156, EC 2.7.4.6). Catalysed by nucleoside-diphosphate kinase: ndk (MRB58_04585).
(3) UTP => CTP. ATP + UTP + Ammonia <=> ADP + Orthophosphate + CTP (R00571, EC 6.3.4.2). Catalysed by CTP synthase: MRB58_03500. Alternatively: ATP + UTP + L-Glutamine + H2O <=> ADP + Orthophosphate + CTP + L-Glutamate (R00573, EC 6.3.4.2). Catalysed by CTP synthase: MRB58_03500.
(4) CTP <=> CDP. ATP + CDP <=> ADP + CTP (R00570, EC 2.7.4.6). Catalysed by nucleoside-diphosphate kinase: ndk.

## De novo pyrimidine biosynthesis, glutamine (+ PRPP) => UMP (module M00051, partly present)
(1) L-Glutamine => Carbamoyl phosphate. 2 ATP + L-Glutamine + HCO3- + H2O <=> 2 ADP + Orthophosphate + L-Glutamate + Carbamoyl phosphate (R00575, EC 6.3.5.5). Catalysed by carbamoyl-phosphate synthase large subunit: carB (MRB58_14535); carbamoyl-phosphate synthase small subunit: carA (MRB58_08335).
(2) Carbamoyl phosphate => N-Carbamoyl-L-aspartate. Carbamoyl phosphate + L-Aspartate <=> Orthophosphate + N-Carbamoyl-L-aspartate (R01397, EC 2.1.3.2). Catalysed by aspartate carbamoyltransferase catalytic subunit: pyrB (MRB58_09915).
(3) N-Carbamoyl-L-aspartate <=> (S)-Dihydroorotate. (S)-Dihydroorotate + H2O <=> N-Carbamoyl-L-aspartate (R01993, EC 3.5.2.3). Catalysed by dihydroorotase: MRB58_02560, pyrC (MRB58_07220), MRB58_18300, MRB58_19200.
(4) (S)-Dihydroorotate <=> Orotate. (S)-Dihydroorotate + NAD+ <=> Orotate + H+ + NADH (R01869, EC 1.3.1.14). Catalysed by dihydroorotate dehydrogenase electron transfer subunit: MRB58_07230; dihydroorotate dehydrogenase (NAD+) catalytic subunit: MRB58_07225.
(5) Orotate + 5-Phospho-alpha-D-ribose 1-diphosphate <=> Orotidine 5'-phosphate. Orotidine 5'-phosphate + Diphosphate <=> Orotate + 5-Phospho-alpha-D-ribose 1-diphosphate (R01870, EC 2.4.2.10). Catalysed by orotate phosphoribosyltransferase: MRB58_07215.
(6) Orotidine 5'-phosphate => UMP. Orotidine 5'-phosphate <=> UMP + CO2 (R00965, EC 4.1.1.23). Catalysed by orotidine-5'-phosphate decarboxylase: pyrF (MRB58_10150).

## Pyrimidine deoxyribonucleotide biosynthesis, UDP => dTTP (module M00938, partly present)
(1) UDP => dUDP. dUDP + Thioredoxin disulfide + H2O <=> Thioredoxin + UDP (R02018, EC 1.17.4.1). Catalysed by ribonucleoside-diphosphate reductase alpha chain: MRB58_21600.
(2) dUDP <=> dUTP. ATP + dUDP <=> ADP + dUTP (R02331, EC 2.7.4.6). Catalysed by nucleoside-diphosphate kinase: ndk.
(3) dUTP => dUMP. dUTP + H2O <=> dUMP + Diphosphate (R02100, EC 3.6.1.23). Catalysed by dUTP diphosphatase: dut (MRB58_09645).
(4) dUMP => dTMP. dUMP + 5,10-Methylenetetrahydrofolate <=> Dihydrofolate + dTMP (R02101, EC 2.1.1.45). Catalysed by thymidylate synthase: MRB58_20275.
(5) dTMP => dTDP. ATP + dTMP <=> ADP + dTDP (R02094, EC 2.7.4.9). Catalysed by dTMP kinase: tmk (MRB58_22635).
(6) dTDP <=> dTTP. ATP + dTDP <=> ADP + dTTP (R02093, EC 2.7.4.6). Catalysed by nucleoside-diphosphate kinase: ndk.

## Pyrimidine degradation, uracil => beta-alanine, thymine => 3-aminoisobutanoate (module M00046, partly present)
(1) Uracil <=> 5,6-Dihydrouracil. Reaction R00978 or R00977. No gene is listed for this step.
(2) 5,6-Dihydrouracil <=> 3-Ureidopropionate. 5,6-Dihydrouracil + H2O <=> 3-Ureidopropionate (R02269, EC 3.5.2.2). Catalysed by dihydropyrimidinase: hydA (MRB58_02880), hydA (MRB58_22255).
(3) 3-Ureidopropionate => beta-Alanine. 3-Ureidopropionate + H2O <=> beta-Alanine + CO2 + Ammonia (R00905, EC 3.5.1.6). Catalysed by beta-ureidopropionase / N-carbamoyl-L-amino-acid hydrolase: MRB58_03510, MRB58_07575, MRB58_14620.
(4) New starting compound: Thymine <=> (R)-5,6-Dihydrothymine. Reaction R01415 or R11026. No gene is listed for this step.
(5) (R)-5,6-Dihydrothymine <=> (R)-3-Ureidoisobutyrate. (R)-5,6-Dihydrothymine + H2O <=> (R)-3-Ureidoisobutyrate (R03055, EC 3.5.2.2). Catalysed by dihydropyrimidinase: hydA.
(6) (R)-3-Ureidoisobutyrate => (R)-3-Amino-2-methylpropanoate. (R)-3-Ureidoisobutyrate + H2O <=> (R)-3-Amino-2-methylpropanoate + CO2 + Ammonia (R04666, EC 3.5.1.6). Catalysed by beta-ureidopropionase / N-carbamoyl-L-amino-acid hydrolase: MRB58_03510, MRB58_07575, MRB58_14620.

## Deoxyribonucleotide biosynthesis, ADP/GDP/CDP/UDP => dATP/dGTP/dCTP/dUTP (module M00053, partly present)
(1) ADP => dADP. dADP + Thioredoxin disulfide + H2O <=> Thioredoxin + ADP (R02017, EC 1.17.4.1). Catalysed by ribonucleoside-diphosphate reductase alpha chain: MRB58_21600.
(2) dADP => dATP. ATP + dADP <=> ADP + dATP (R01137, EC 2.7.4.6). Catalysed by nucleoside-diphosphate kinase: ndk.
(3) New starting compound: GDP => dGDP. dGDP + Thioredoxin disulfide + H2O <=> GDP + Thioredoxin (R02019, EC 1.17.4.1). Catalysed by ribonucleoside-diphosphate reductase alpha chain: MRB58_21600.
(4) dGDP => dGTP. ATP + dGDP <=> ADP + dGTP (R01857, EC 2.7.4.6). Catalysed by nucleoside-diphosphate kinase: ndk.
(5) New starting compound: CDP => dCDP. dCDP + Thioredoxin disulfide + H2O <=> Thioredoxin + CDP (R02024, EC 1.17.4.1). Catalysed by ribonucleoside-diphosphate reductase alpha chain: MRB58_21600.
(6) dCDP <=> dCTP. ATP + dCDP <=> ADP + dCTP (R02326, EC 2.7.4.6). Catalysed by nucleoside-diphosphate kinase: ndk.
(7) New starting compound: UDP => dUDP. Reaction R02018 (MRB58_21600), as in step 1 of module M00938.
(8) dUDP <=> dUTP. Reaction R02331 (ndk), as in step 2 of module M00938.

## Further reactions
  (Z)-3-Ureidoacrylate peracid => (Z)-3-Peroxyaminoacrylate. (Z)-3-Ureidoacrylate peracid + H2O <=> (Z)-3-Peroxyaminoacrylate + Carbamate (R09947, EC 3.5.1.110). Catalysed by ureidoacrylate peracid hydrolase: MRB58_20730.
  Uracil => UMP. UMP + Diphosphate <=> Uracil + 5-Phospho-alpha-D-ribose 1-diphosphate (R00966, EC 2.4.2.9). Catalysed by uracil phosphoribosyltransferase: upp (MRB58_02620).
  UMP => Uridine. UMP + H2O <=> Uridine + Orthophosphate (R00963, EC 3.1.3.5). Catalysed by 5'/3'-nucleotidase: surE (MRB58_19775).
  dUMP => dUDP. ATP + dUMP <=> ADP + dUDP (R02098, EC 2.7.4.9). Catalysed by dTMP kinase: tmk.
  dUMP => Deoxyuridine. dUMP + H2O <=> Deoxyuridine + Orthophosphate (R02102, EC 3.1.3.5, 3.1.3.89). Catalysed by 5'/3'-nucleotidase: surE; 5'-nucleotidase: MRB58_06585.
  Deoxyuridine <=> Uracil. Deoxyuridine + Orthophosphate <=> Uracil + 2-Deoxy-D-ribose 1-phosphate (R02484, EC 2.4.2.4). Catalysed by thymidine phosphorylase: phnN (MRB58_15095).
  dTMP => Thymidine. dTMP + H2O <=> Thymidine + Orthophosphate (R01569, EC 3.1.3.5, 3.1.3.89). Catalysed by 5'/3'-nucleotidase: surE; 5'-nucleotidase: MRB58_06585.
  Thymidine <=> Thymine + 2-Deoxy-D-ribose 1-phosphate. Thymidine + Orthophosphate <=> Thymine + 2-Deoxy-D-ribose 1-phosphate (R01570, EC 2.4.2.4). Catalysed by thymidine phosphorylase: phnN.
  dTTP => dTMP. dTTP + H2O <=> dTMP + Diphosphate (R11323, EC 3.6.1.9). Catalysed by nucleoside triphosphate diphosphatase: mazG (MRB58_22660).
  Ureidoacrylate => Aminoacrylate + Carbamate. Ureidoacrylate + H2O <=> Aminoacrylate + Carbamate (R09980, EC 3.5.1.110). Catalysed by ureidoacrylate peracid hydrolase: MRB58_20730.
  UTP => UMP. UTP + H2O <=> UMP + Diphosphate (R00662, EC 3.6.1.9). Catalysed by nucleoside triphosphate diphosphatase: mazG.
  CTP => CMP. CTP + H2O <=> CMP + Diphosphate (R00515, EC 3.6.1.9). Catalysed by nucleoside triphosphate diphosphatase: mazG.
  Cytosine => Uracil. Cytosine + H2O <=> Uracil + Ammonia (R00974, EC 3.5.4.1). Catalysed by cytosine/creatinine deaminase: MRB58_06450, MRB58_06745, MRB58_18950.
  CMP => Cytidine. CMP + H2O <=> Cytidine + Orthophosphate (R00511, EC 3.1.3.5). Catalysed by 5'/3'-nucleotidase: surE.
  CMP <=> CDP. ATP + CMP <=> ADP + CDP (R00512, EC 2.7.4.25). Catalysed by CMP/dCMP kinase: cmk (MRB58_16985).
  dCMP => Deoxycytidine. dCMP + H2O <=> Deoxycytidine + Orthophosphate (R01664, EC 3.1.3.5, 3.1.3.89). Catalysed by 5'/3'-nucleotidase: surE; 5'-nucleotidase: MRB58_06585.
  dCMP <=> dCDP. ATP + dCMP <=> ADP + dCDP (R01665, EC 2.7.4.25). Catalysed by CMP/dCMP kinase: cmk.
  2'-Deoxy-5-hydroxymethylcytidine-5'-diphosphate => 2'-Deoxy-5-hydroxymethylcytidine-5'-triphosphate. 2'-Deoxy-5-hydroxymethylcytidine-5'-diphosphate + ATP <=> 2'-Deoxy-5-hydroxymethylcytidine-5'-triphosphate + ADP (R00139, EC 2.7.4.6). Catalysed by nucleoside-diphosphate kinase: ndk.
  Deoxycytidine => Deoxyuridine. Deoxycytidine + H2O <=> Deoxyuridine + Ammonia (R02485, EC 3.5.4.5). Catalysed by cytidine deaminase: MRB58_04635.
  dCTP => dUTP. dCTP + H2O <=> dUTP + Ammonia (R02325, EC 3.5.4.13). Catalysed by dCTP deaminase: MRB58_14925.
  Cytidine => Uridine. Cytidine + H2O <=> Uridine + Ammonia (R01878, EC 3.5.4.5). Catalysed by cytidine deaminase: MRB58_04635.
  5-Methylcytosine => Thymine. 5-Methylcytosine + H2O <=> Thymine + Ammonia (R01411, EC 3.5.4.1). Catalysed by cytosine/creatinine deaminase: MRB58_06450, MRB58_06745, MRB58_18950.
  2',3'-Cyclic UMP => 3'-UMP. 2',3'-Cyclic UMP + H2O <=> 3'-UMP (R03538, EC 3.1.4.16). Catalysed by 2',3'-cyclic-nucleotide 2'-phosphodiesterase: MRB58_08465.
  3'-UMP => Uridine. 3'-UMP + H2O <=> Uridine + Orthophosphate (R01877, EC 3.1.3.6). Catalysed by 5'/3'-nucleotidase: surE.
  2',3'-Cyclic CMP => 3'-CMP. 2',3'-Cyclic CMP + H2O <=> 3'-CMP (R03929, EC 3.1.4.16). Catalysed by 2',3'-cyclic-nucleotide 2'-phosphodiesterase: MRB58_08465.
  3'-CMP => Cytidine. 3'-CMP + H2O <=> Cytidine + Orthophosphate (R02370, EC 3.1.3.6). Catalysed by 5'/3'-nucleotidase: surE.

## Modules complete in this genome
  Pyrimidine ribonucleotide biosynthesis, UMP => UDP/UTP,CDP/CTP (M00052)
